# Vang03g10380 targets

Organism: Vigna angularis
Source: PlantRegMap
Method: promoter scan with the factor's binding motif, no further support

Genes with the motif in their promoter (175):
Vang01g08060, Vang06g01950, Vang11g00910, Vang0934s00050, Vang0453s00080, Vang0689s00040, Vang0029ss00530, Vang10g06360, Vang08g00290, Vang0273s00090, Vang0197s00090, Vang09g00830, Vang0361s00120, Vang03g12190, Vang0693s00060, Vang01g14930, Vang0004ss00520, Vang0057ss02080, Vang0062ss00620, Vang0005s00310, Vang11g17150, Vang0352s00130, Vang04g13800, Vang01g16460, Vang0497s00080,
Vang10g05370, Vang03g02260, Vang0727s00010, Vang0022ss03390, Vang0575s00040, Vang01g12850, Vang06g21970, Vang05g02840, Vang06g22900, Vang0332s00110, Vang03g08180, Vang0816s00030, Vang11g06790, Vang06g06400, Vang1766s00010, Vang0010ss00620, Vang0374s00060, Vang08g02430, Vang0454s00150, Vang0010ss03130, Vang0058ss00590, Vang11g18920, Vang0689s00030, Vang08g01220, Vang0272s00110,
Vang0149s00040, Vang10g05960, Vang08g05430, Vang0039ss01680, Vang0057ss02390, Vang0045ss00280, Vang11g00360, Vang0114s00320, Vang03g15440, Vang11g11570, Vang06g14480, Vang05g06560, Vang0190s00150, Vang11g01140, Vang0021ss00070, Vang01g02880, Vang05g07400, Vang04g02200, Vang0956s00040, Vang0022ss04200, Vang10g01480, Vang01g17610, Vang02g09610, Vang0063ss01180, Vang0483s00120,
Vang10g02190, Vang1213s00020, Vang04g14180, Vang06g17210, Vang06g15750, Vang0045ss01080, Vang06g12440, Vang0045ss01790, Vang0021ss02770, Vang0002ss02030, Vang09g04810, Vang11g11620, Vang03g05000, Vang03g06690, Vang03g01280, Vang07g04580, Vang0021ss02340, Vang11g14380, Vang03g05800, Vang04g05430, Vang11g09860, Vang0919s00030, Vang07g03860, Vang06g14600, Vang07g00770,
Vang04g08210, Vang06g15570, Vang02g00880, Vang03g08640, Vang06g09660, Vang0021ss02040, Vang11g04880, Vang0155s00290, Vang10g02240, Vang0053ss00170, Vang0184s00130, Vang11g07050, Vang1150s00010, Vang0552s00030, Vang11g13460, Vang02g05670, Vang0110s00230, Vang02g13980, Vang0205s00080, Vang06g08700, Vang03g02960, Vang0039ss01570, Vang09g00390, Vang01g12430, Vang09g07060,
Vang01g12400, Vang10g00090, Vang0693s00050, Vang03g09490, Vang0184s00090, Vang01g02590, Vang0505s00030, Vang0260s00090, Vang06g24500, Vang0380s00160, Vang0333s00050, Vang0718s00050, Vang06g25410, Vang3003s00010, Vang10g06190, Vang0005s01300, Vang09g08410, Vang02g14720, Vang0057ss01170, Vang0197s00180, Vang0022ss02330, Vang0022ss00120, Vang03g09980, Vang02g06320, Vang08g00470,
Vang0623s00100, Vang01g10490, Vang0205s00260, Vang0022ss04270, Vang04g16810, Vang03g10500, Vang05g02720, Vang0254s00240, Vang0256s00130, Vang01g05280, Vang06g14030, Vang06g07170, Vang0112s00390, Vang0045ss00310, Vang0238s00010, Vang07g05940, Vang10g03960, Vang01g00330, Vang01g13630, Vang01g18520, Vang03g10030, Vang01g01830, Vang0959s00030, Vang06g12860, Vang0145s00620
